Aeromonas_bestiarum_S9_bc9_testmultiplegenomes (TheMEMOLab/SalmonMicrobialGenomeAtlas_SMGA): Histidine metabolism
Organism: Aeromonas bestiarum
14 reactions and 16 genes.
The model file names no subsystems; reactions are grouped by the subsystem or pathway that their identifiers have in BiGG, VMH, KEGG or MetaCyc, so a group may be only a fragment of its pathway.

1. 1 5 phospho D ribosyl ATP diphosphate phospho alpha D ribosyl transferase (R_rxn00789), EC 2.4.2.17
   ATP + 5-Phospho-alpha-D-ribose 1-diphosphate => H+ + Diphosphate + 1-(5-Phosphoribosyl)-ATP  (cytosol)
   Genes: Aeromonas_bestiarum_S9_bc9__testmultiplegenomes.RAST.CDS.1423

2. Phosphoribosyl ATP pyrophosphohydrolase (R_rxn02834), EC 3.6.1.31
   H2O + 1-(5-Phosphoribosyl)-ATP => 2 H+ + Diphosphate + 1-(5-Phosphoribosyl)-AMP  (cytosol)
   Genes: Aeromonas_bestiarum_S9_bc9__testmultiplegenomes.RAST.CDS.1433

3. 1 5 phospho D ribosyl AMP 1 6 hydrolase (R_rxn02835), EC 3.5.4.19
   H2O + 1-(5-Phosphoribosyl)-AMP <=> 1-(5-Phosphoribosyl)-5-[(5-phosphoribosylamino)methylideneamino]imidazole-4-carboxamide  (cytosol)
   Genes: Aeromonas_bestiarum_S9_bc9__testmultiplegenomes.RAST.CDS.1433

4. N 5 Phospho D ribosylformimino 5 amino 1 5 phospho D ribosyl 4 imidazolecarboxamide ketol isomerase (R_rxn03175), EC 5.3.1.16
   H+ + 1-(5-Phosphoribosyl)-5-[(5-phosphoribosylamino)methylideneamino]imidazole-4-carboxamide <=> 5-[(5-phospho-1-deoxyribulos-1-ylamino)methylideneamino]-1-(5-phosphoribosyl)imidazole-4-carboxamide  (cytosol)
   Genes: Aeromonas_bestiarum_S9_bc9__testmultiplegenomes.RAST.CDS.1427

5. R04558 (R_rxn03135), EC 2.4.2.-, 4.1.3.-, 4.3.2.10
   L-Glutamine + 5-[(5-phospho-1-deoxyribulos-1-ylamino)methylideneamino]-1-(5-phosphoribosyl)imidazole-4-carboxamide => 2 H+ + L-Glutamate + D-erythro-1-(Imidazol-4-yl)glycerol 3-phosphate + 5-Amino-1-(5-Phospho-D-ribosyl)imidazole-4-carboxamide  (cytosol)
   Genes: (Aeromonas_bestiarum_S9_bc9__testmultiplegenomes.RAST.CDS.591 or Aeromonas_bestiarum_S9_bc9__testmultiplegenomes.RAST.CDS.1426) or Aeromonas_bestiarum_S9_bc9__testmultiplegenomes.RAST.CDS.1432 or Aeromonas_bestiarum_S9_bc9__testmultiplegenomes.RAST.CDS.592

6. D erythro 1 Imidazol 4 ylglycerol 3 phosphate hydro lyase (R_rxn02473), EC 4.2.1.19
   D-erythro-1-(Imidazol-4-yl)glycerol 3-phosphate => H2O + 3-(Imidazol-4-yl)-2-oxopropyl phosphate  (cytosol)
   Genes: Aeromonas_bestiarum_S9_bc9__testmultiplegenomes.RAST.CDS.1425

7. N Formimino L glutamate formiminohydrolase (R_rxn01639), EC 3.5.3.8
   L-Glutamate + Formamide => H2O + N-Formimidoyl-L-glutamate  (cytosol)
   Genes: Aeromonas_bestiarum_S9_bc9__testmultiplegenomes.RAST.CDS.3321

8. 4 imidazolone 5 propanoate amidohydrolase (R_rxn01642), EC 3.5.2.7
   H2O + H+ + 4-Imidazolone-5-propanoate => N-Formimidoyl-L-glutamate  (cytosol)
   Genes: Aeromonas_bestiarum_S9_bc9__testmultiplegenomes.RAST.CDS.3322

9. 4 5 Dihydro 4 oxo 5 imidazolepropanoate hydro lyase (R_rxn02085), EC 4.2.1.49
   H+ + 4-Imidazolone-5-propanoate <=> H2O + Urocanate  (cytosol)
   Genes: Aeromonas_bestiarum_S9_bc9__testmultiplegenomes.RAST.CDS.3320

10. L Histidinol phosphate phosphohydrolase (R_rxn02160), EC 3.1.3.15
   H2O + L-Histidinol phosphate => Phosphate + L-Histidinol  (cytosol)
   Genes: Aeromonas_bestiarum_S9_bc9__testmultiplegenomes.RAST.CDS.1425

11. L Histidinol NAD plus oxidoreductase (R_rxn02159), EC 1.1.1.23
   NAD+ + L-Histidinol <=> H+ + NADH + histl_L  (cytosol)
   Genes: Aeromonas_bestiarum_S9_bc9__testmultiplegenomes.RAST.CDS.1424

12. L histidinal NAD plus oxidoreductase (R_rxn00863), EC 1.1.1.23
   H2O + NAD+ + histl_L => 2 H+ + NADH + L-Histidine  (cytosol)
   Genes: Aeromonas_bestiarum_S9_bc9__testmultiplegenomes.RAST.CDS.1424

13. L histidine ammonia lyase urocanate forming (R_rxn00867), EC 4.3.1.3
   L-Histidine => Ammonium + Urocanate  (cytosol)
   Genes: Aeromonas_bestiarum_S9_bc9__testmultiplegenomes.RAST.CDS.3319

14. Imidazole acetaldehyde NAD plus oxidoreductase (R_rxn02853), EC 1.2.1.3
   H2O + NAD+ + Imidazole-4-acetaldehyde => 2 H+ + NADH + Imidazole-4-acetate  (cytosol)
   Genes: Aeromonas_bestiarum_S9_bc9__testmultiplegenomes.RAST.CDS.3462 or Aeromonas_bestiarum_S9_bc9__testmultiplegenomes.RAST.CDS.2372 or Aeromonas_bestiarum_S9_bc9__testmultiplegenomes.RAST.CDS.2042

Genes: Aeromonas_bestiarum_S9_bc9__testmultiplegenomes.RAST.CDS.1423, Aeromonas_bestiarum_S9_bc9__testmultiplegenomes.RAST.CDS.1424, Aeromonas_bestiarum_S9_bc9__testmultiplegenomes.RAST.CDS.3319, Aeromonas_bestiarum_S9_bc9__testmultiplegenomes.RAST.CDS.3321, Aeromonas_bestiarum_S9_bc9__testmultiplegenomes.RAST.CDS.3322, Aeromonas_bestiarum_S9_bc9__testmultiplegenomes.RAST.CDS.3320, Aeromonas_bestiarum_S9_bc9__testmultiplegenomes.RAST.CDS.1425, Aeromonas_bestiarum_S9_bc9__testmultiplegenomes.RAST.CDS.1433, Aeromonas_bestiarum_S9_bc9__testmultiplegenomes.RAST.CDS.3462, Aeromonas_bestiarum_S9_bc9__testmultiplegenomes.RAST.CDS.2372, Aeromonas_bestiarum_S9_bc9__testmultiplegenomes.RAST.CDS.2042, Aeromonas_bestiarum_S9_bc9__testmultiplegenomes.RAST.CDS.591, Aeromonas_bestiarum_S9_bc9__testmultiplegenomes.RAST.CDS.1426, Aeromonas_bestiarum_S9_bc9__testmultiplegenomes.RAST.CDS.1432, Aeromonas_bestiarum_S9_bc9__testmultiplegenomes.RAST.CDS.592, Aeromonas_bestiarum_S9_bc9__testmultiplegenomes.RAST.CDS.1427